A KEGG organism pathway
Organism: Campylobacter molothri (Prokaryotes > Bacteria > Campylobacterota > Campylobacter)
The steps and any description are KEGG's general ones. This genome's genes are matched to them by orthology.
Only part of this genome's gene assignments is listed here.

Reaction sequence 1:
Step 1: Acetyl-CoA <=> Acetyl phosphate. Acetyl-CoA + Orthophosphate <=> CoA + Acetyl phosphate (R00230, EC 2.3.1.8). Catalysed by phosphate acetyltransferase: pta (CMOL_0438).
Step 2: Acetyl phosphate <=> Acetate. ATP + Acetate <=> ADP + Acetyl phosphate (R00315, EC 2.7.2.1). Catalysed by acetate kinase: ackA (CMOL_0439).

The pathway described above: Taurine and hypotaurine metabolism - Campylobacter molothri
KEGG pathway cmol00430
Class: Metabolism > Metabolism of other amino acids

Modules complete in this genome:
Phosphate acetyltransferase-acetate kinase pathway, acetyl-CoA => acetate (M00579)
